One subsystem of EMBL GEMs Marinococcus halotolerans DSM 16375, a genome-scale metabolic model of Marinococcus halotolerans DSM 16375: 84 reactions and 25 genes.
The model file names no subsystems; reactions are grouped by the subsystem or pathway that their identifiers have in BiGG, VMH, KEGG or MetaCyc, so a group may be only a fragment of its pathway.

- 2-dodecanoyl-sn-glycerol 3-phosphate [periplasm] => 2-dodecanoyl-sn-glycerol 3-phosphate [cytosol]. 2-Acyl-sn-glycero-3-phosphatidate (n-C12:0) transporter via facilitated diffusion (periplasm), no gene assigned.
- 2-tetradecanoyl-sn-glycerol 3-phosphate [periplasm] => 2-tetradecanoyl-sn-glycerol 3-phosphate [cytosol]. 2-Acyl-sn-glycero-3-phosphatidate (n-C14:0) transporter via facilitated diffusion (periplasm), no gene assigned.
- 2-hexadecanoyl-sn-glycerol 3-phosphate [periplasm] => 2-hexadecanoyl-sn-glycerol 3-phosphate [cytosol]. 2-Acyl-sn-glycero-3-phosphatidate (n-C16:0) transporter via facilitated diffusion (periplasm), no gene assigned.
- 2-octadecanoyl-sn-glycerol 3-phosphate [periplasm] => 2-octadecanoyl-sn-glycerol 3-phosphate [cytosol]. 2-Acyl-sn-glycero-3-phosphatidate (n-C18:0) transporter via facilitated diffusion (periplasm), no gene assigned.
- 2-octadec-11-enoyl-sn-glycerol 3-phosphate [periplasm] => 2-octadec-11-enoyl-sn-glycerol 3-phosphate [cytosol]. 2-Acyl-sn-glycero-3-phosphatidate (n-C18:1) transporter via facilitated diffusion (periplasm), no gene assigned.
- 2-Acyl-sn-glycero-3-phosphoethanolamine (n-C12:0) [periplasm] => 2-Acyl-sn-glycero-3-phosphoethanolamine (n-C12:0) [cytosol]. 2-Acyl-sn-glycero-3-phosphoethanolamine (n-C12:0) transporter via facilitated diffusion (periplasm), no gene assigned.
- 2-Acyl-sn-glycero-3-phosphoethanolamine (n-C14:0) [periplasm] => 2-Acyl-sn-glycero-3-phosphoethanolamine (n-C14:0) [cytosol]. 2-Acyl-sn-glycero-3-phosphoethanolamine (n-C14:0) transporter via facilitated diffusion (periplasm), no gene assigned.
- 2-Acyl-sn-glycero-3-phosphoethanolamine (n-C16:0) [periplasm] => 2-Acyl-sn-glycero-3-phosphoethanolamine (n-C16:0) [cytosol]. 2-Acyl-sn-glycero-3-phosphoethanolamine (n-C16:0) transporter via facilitated diffusion (periplasm), no gene assigned.
- 2-Acyl-sn-glycero-3-phosphoethanolamine (n-C16:1) [periplasm] => 2-Acyl-sn-glycero-3-phosphoethanolamine (n-C16:1) [cytosol]. 2-Acyl-sn-glycero-3-phosphoethanolamine (n-C16:1) transporter via facilitated diffusion (periplasm), no gene assigned.
- 2-Acyl-sn-glycero-3-phosphoethanolamine (n-C18:0) [periplasm] => 2-Acyl-sn-glycero-3-phosphoethanolamine (n-C18:0) [cytosol]. 2-Acyl-sn-glycero-3-phosphoethanolamine (n-C18:0) transporter via facilitated diffusion (periplasm), no gene assigned.
- 2-Acyl-sn-glycero-3-phosphoethanolamine (n-C18:1) [periplasm] => 2-Acyl-sn-glycero-3-phosphoethanolamine (n-C18:1) [cytosol]. 2-Acyl-sn-glycero-3-phosphoethanolamine (n-C18:1) transporter via facilitated diffusion (periplasm), no gene assigned.
- 2-Acyl-sn-glycero-3-phosphoglycerol (n-C14:0) [periplasm] => 2-Acyl-sn-glycero-3-phosphoglycerol (n-C14:0) [cytosol]. 2-Acyl-sn-glycero-3-phosphoglycerol (n-C14:0) transporter via facilitated diffusion (periplasm), no gene assigned.
- 2-Acyl-sn-glycero-3-phosphoglycerol (n-C16:1) [periplasm] => 2-Acyl-sn-glycero-3-phosphoglycerol (n-C16:1) [cytosol]. 2-Acyl-sn-glycero-3-phosphoglycerol (n-C16:1) transporter via facilitated diffusion (periplasm), no gene assigned.
- H+ [periplasm] + 2-Dehydro-D-gluconate [periplasm] => H+ [cytosol] + 2-Dehydro-D-gluconate [cytosol]. 2DHGLCNkt tpp, no gene assigned.
- H+ [periplasm] + 3-Oxoadipate [periplasm] <=> H+ [cytosol] + 3-Oxoadipate [cytosol]. 3OXOADPt LPAREN pp RPAREN, no gene assigned.
- H+ [periplasm] + 4-Hydroxybenzaldehyde [periplasm] => H+ [cytosol] + 4-Hydroxybenzaldehyde [cytosol]. 4-hydroxybenzoaldehyde transport in via proton symport  (periplasm), no gene assigned.
- H+ [periplasm] + 4-Hydroxyphenylacetate [periplasm] => H+ [cytosol] + 4-Hydroxyphenylacetate [cytosol]. 4 hydroxyphenylacetate transport in via proton symport periplasm, encoded by WP_022794650.1.
- 5-Dehydro-D-gluconate [periplasm] + H+ [periplasm] <=> 5-Dehydro-D-gluconate [cytosol] + H+ [cytosol]. 5-Dehydro-D-gluconate transport via proton symport, reversible (periplasm), no gene assigned.
- Acetate [periplasm] + H+ [periplasm] <=> Acetate [cytosol] + H+ [cytosol]. Acetate reversible transport via proton symport (periplasm), no gene assigned.
- L-Aspartate [periplasm] + H+ [periplasm] => L-Aspartate [cytosol] + H+ [cytosol]. L-aspartate transport in via proton symport (periplasm), encoded by WP_022793054.1 or WP_084687349.1.
- H+ [periplasm] + Butanol [periplasm] <=> H+ [cytosol] + Butanol [cytosol]. Butanol transport via proton symport (periplasm), no gene assigned.
- Butyrate (n-C4:0) [periplasm] + H+ [periplasm] <=> Butyrate (n-C4:0) [cytosol] + H+ [cytosol]. Butyrate transport via proton symport, reversible (periplasm), no gene assigned.
- Phosphoenolpyruvate [cytosol] + Cellobiose [extracellular space] => Pyruvate [cytosol] + 6pgg c [cytosol]. Cellobiose transport via PEPPyr PTS, no gene assigned.
- H+ [periplasm] + Pyruvate [periplasm] <=> H+ [cytosol] + Pyruvate [cytosol]. Pyruvate reversible transport via proton symport (periplasm), no gene assigned.
- ATP [cytosol] + H2O [cytosol] + Cys-Gly [periplasm] => ADP [cytosol] + Cys-Gly [cytosol] + H+ [cytosol] + Phosphate [cytosol]. L-Cysteinylglycine (Cys-Gly) transport via ABC system (periplasm), no gene assigned.
- CO2 [periplasm] <=> CO2 [cytosol]. CO2 transporter via diffusion (periplasm), spontaneous (no gene).
- L-Carnitine [periplasm] + H+ [periplasm] <=> L-Carnitine [cytosol] + H+ [cytosol]. L-carnitine outward transport (H+ antiport), no gene assigned.
- L-Cysteine [cytosol] => L-Cysteine [periplasm]. L-cysteine export via facilitated transport, encoded by WP_022794236.1 or WP_084687239.1.
- 2-Dehydro-3-deoxy-D-gluconate [periplasm] + H+ [periplasm] <=> 2-Dehydro-3-deoxy-D-gluconate [cytosol] + H+ [cytosol]. 2-dehydro-3-deoxy-D-gluconate transport via proton symport, reversible (periplasm), encoded by WP_022794875.1.
- Ethanol [periplasm] <=> Ethanol [cytosol]. Ethanol reversible transport via diffusion (periplasm), spontaneous (no gene).
- ATP [cytosol] + Coenzyme A [cytosol] + H+ [periplasm] + 3-Methylbutanoic acid [periplasm] => AMP [cytosol] + H+ [cytosol] + Diphosphate [cytosol] + Isovaleryl-CoA [cytosol]. Fatty-acid--CoA ligase (isovalerate transport via vectoral Co-A coupling), no gene assigned.
- D-Fructuronate [periplasm] + H+ [periplasm] <=> D-Fructuronate [cytosol] + H+ [cytosol]. D-fructuronate transport via proton symport, reversible (periplasm), no gene assigned.
- L-Galactonate [periplasm] + H+ [periplasm] => L-Galactonate [cytosol] + H+ [cytosol]. L-galactonate transport via proton symport (periplasm), no gene assigned.
- D-Galacturonate [periplasm] + H+ [periplasm] <=> D-Galacturonate [cytosol] + H+ [cytosol]. D-galacturonate transport via proton symport, reversible (periplasm), no gene assigned.
- D-Gluconate [periplasm] + H+ [periplasm] <=> D-Gluconate [cytosol] + H+ [cytosol]. D-gluconate transport via proton symport, reversible (periplasm), encoded by WP_022795108.1.
- D-Glucuronate [periplasm] + H+ [periplasm] <=> D-Glucuronate [cytosol] + H+ [cytosol]. D-glucuronate transport via proton symport, reversible (periplasm), no gene assigned.
- L-Glutamate [periplasm] + H+ [periplasm] <=> L-Glutamate [cytosol] + H+ [cytosol]. L-glutamate transport via proton symport, reversible (periplasm), encoded by WP_022793054.1 or WP_084687349.1.
- Glycolate [periplasm] + H+ [periplasm] <=> Glycolate [cytosol] + H+ [cytosol]. Glycolate transport via proton symport, reversible (periplasm), encoded by WP_022794015.1.
- Glycerol [cytosol] <=> Glycerol [periplasm]. Glycerol transport via channel (periplasm), spontaneous (no gene).
- ATP [cytosol] + Reduced glutathione [cytosol] + H2O [cytosol] => ADP [cytosol] + H+ [cytosol] + Phosphate [cytosol] + Reduced glutathione [periplasm]. Glutathione export via ABC system (cytoplasm to periplasm), encoded by WP_022792132.1.
- Guanine [periplasm] + H+ [periplasm] => Guanine [cytosol] + H+ [cytosol]. Guanine transport in via proton symport (periplasm), encoded by WP_027847154.1.
- H2O [periplasm] <=> H2O [cytosol]. H2O transport via diffusion (periplasm), spontaneous (no gene).
- H2 [periplasm] <=> H2 [cytosol]. Hydrogen transport diffusion (periplasm), spontaneous (no gene).
- 3-(3-hydroxy-phenyl)propionate [periplasm] + H+ [periplasm] <=> 3-(3-hydroxy-phenyl)propionate [cytosol] + H+ [cytosol]. 3-(3-hydroxyphenyl)propionate transport via proton symport, reversible (periplasm), encoded by WP_022793064.1.
- H+ [periplasm] + Hypoxanthine [periplasm] => H+ [cytosol] + Hypoxanthine [cytosol]. Hypoxanthine transport in via proton symport (periplasm), encoded by WP_027847154.1.
- H+ [periplasm] + L-Isoleucine [periplasm] <=> H+ [cytosol] + L-Isoleucine [cytosol]. L-isoleucine reversible transport via proton symport (periplasm), no gene assigned.
- Myo-Inositol [periplasm] + Sodium [periplasm] => Myo-Inositol [cytosol] + Sodium [cytosol]. Na+/myo-inositol symporter (periplasm), encoded by WP_022793366.1.
- Methanol [periplasm] <=> Methanol [cytosol]. Methanol reversible transport via diffusion (periplasm), spontaneous (no gene).
- H+ [periplasm] + Mn2+ [periplasm] => H+ [cytosol] + Mn2+ [cytosol]. Manganese (Mn+2) transport in via proton symport (periplasm), encoded by WP_022794251.1.
- ATP [cytosol] + H2O [cytosol] + 1,2-didodecanoyl-sn-glycerol 3-phosphate [cytosol] => ADP [cytosol] + H+ [cytosol] + Phosphate [cytosol] + 1,2-didodecanoyl-sn-glycerol 3-phosphate [periplasm]. Phosphatidate transport via ABC system (n-C12:0, periplasm), encoded by WP_022792906.1 or WP_022795037.1.
- ATP [cytosol] + H2O [cytosol] + 1,2-ditetradecanoyl-sn-glycerol 3-phosphate [cytosol] => ADP [cytosol] + H+ [cytosol] + Phosphate [cytosol] + 1,2-ditetradecanoyl-sn-glycerol 3-phosphate [periplasm]. Phosphatidate transport via ABC system (n-C14:0, periplasm), encoded by WP_022792906.1 or WP_022795037.1.
- ATP [cytosol] + H2O [cytosol] + 1,2-dihexadecanoyl-sn-glycerol 3-phosphate [cytosol] => ADP [cytosol] + H+ [cytosol] + Phosphate [cytosol] + 1,2-dihexadecanoyl-sn-glycerol 3-phosphate [periplasm]. Phosphatidate transport via ABC system (n-C16:0, periplasm), encoded by WP_022792906.1 or WP_022795037.1.
- ATP [cytosol] + H2O [cytosol] + 1,2-dioctadecanoyl-sn-glycerol 3-phosphate [cytosol] => ADP [cytosol] + H+ [cytosol] + Phosphate [cytosol] + 1,2-dioctadecanoyl-sn-glycerol 3-phosphate [periplasm]. Phosphatidate transport via ABC system (n-C18:0, periplasm), encoded by WP_022792906.1 or WP_022795037.1.
- ATP [cytosol] + H2O [cytosol] + 1,2-dioctadec-11-enoyl-sn-glycerol 3-phosphate [cytosol] => ADP [cytosol] + H+ [cytosol] + Phosphate [cytosol] + 1,2-dioctadec-11-enoyl-sn-glycerol 3-phosphate [periplasm]. Phosphatidate transport via ABC system (n-C18:1, periplasm), encoded by WP_022792906.1 or WP_022795037.1.
- Sodium [periplasm] + Phenylacetic acid [periplasm] <=> Sodium [cytosol] + Phenylacetic acid [cytosol]. Phenylacetic acid transport via sodium symport MSF, no gene assigned.
- ATP [cytosol] + H2O [cytosol] + Phosphatidylethanolamine (didodecanoyl, n-C12:0) [cytosol] => ADP [cytosol] + H+ [cytosol] + Phosphate [cytosol] + Phosphatidylethanolamine (didodecanoyl, n-C12:0) [periplasm]. Phosphatidylethanolamine transport via ABC system (n-C12:0, periplasm), encoded by WP_022792906.1 or WP_022795037.1.
- ATP [cytosol] + H2O [cytosol] + Phosphatidylethanolamine (ditetradecanoyl, n-C14:0) [cytosol] => ADP [cytosol] + H+ [cytosol] + Phosphate [cytosol] + Phosphatidylethanolamine (ditetradecanoyl, n-C14:0) [periplasm]. Phosphatidylethanolamine transport via ABC system (n-C14:0, periplasm), encoded by WP_022792906.1 or WP_022795037.1.
- ATP [cytosol] + H2O [cytosol] + Phosphatidylethanolamine (dihexadecanoyl, n-C16:0) [cytosol] => ADP [cytosol] + H+ [cytosol] + Phosphate [cytosol] + Phosphatidylethanolamine (dihexadecanoyl, n-C16:0) [periplasm]. Phosphatidylethanolamine transport via ABC system (n-C16:0, periplasm), encoded by WP_022792906.1 or WP_022795037.1.
- ATP [cytosol] + H2O [cytosol] + Phosphatidylethanolamine (dihexadec-9enoyl, n-C16:1) [cytosol] => ADP [cytosol] + H+ [cytosol] + Phosphate [cytosol] + Phosphatidylethanolamine (dihexadec-9enoyl, n-C16:1) [periplasm]. Phosphatidylethanolamine transport via ABC system (n-C16:1, periplasm), encoded by WP_022792906.1 or WP_022795037.1.
- ATP [cytosol] + H2O [cytosol] + Phosphatidylethanolamine (dioctadecanoyl, n-C18:0) [cytosol] => ADP [cytosol] + H+ [cytosol] + Phosphate [cytosol] + Phosphatidylethanolamine (dioctadecanoyl, n-C18:0) [periplasm]. Phosphatidylethanolamine transport via ABC system (n-C18:0, periplasm), encoded by WP_022792906.1 or WP_022795037.1.
- ATP [cytosol] + H2O [cytosol] + Phosphatidylethanolamine (dioctadec-11-enoyl, n-C18:1) [cytosol] => ADP [cytosol] + H+ [cytosol] + Phosphate [cytosol] + Phosphatidylethanolamine (dioctadec-11-enoyl, n-C18:1) [periplasm]. Phosphatidylethanolamine transport via ABC system (n-C18:1, periplasm), encoded by WP_022792906.1 or WP_022795037.1.
- ATP [cytosol] + H2O [cytosol] + Phosphatidylglycerophosphate (ditetradecanoyl, n-C14:0) [cytosol] => ADP [cytosol] + H+ [cytosol] + Phosphate [cytosol] + Phosphatidylglycerophosphate (ditetradecanoyl, n-C14:0) [periplasm]. Phosphatidylglycerophosphate transport via ABC system (n-C14:0, periplasm), encoded by WP_022792906.1 or WP_022795037.1.
- ATP [cytosol] + H2O [cytosol] + Phosphatidylglycerophosphate (dihexadec-9-enoyl, n-C16:1) [cytosol] => ADP [cytosol] + H+ [cytosol] + Phosphate [cytosol] + Phosphatidylglycerophosphate (dihexadec-9-enoyl, n-C16:1) [periplasm]. Phosphatidylglycerophosphate transport via ABC system (n-C16:1, periplasm), encoded by WP_022792906.1 or WP_022795037.1.
- Sodium [periplasm] + (R)-Pantothenate [periplasm] => Sodium [cytosol] + (R)-Pantothenate [cytosol]. Pantothenate sodium symporter (periplasm), encoded by WP_022794601.1.
- Sodium [periplasm] + Propionate (n-C3:0) [periplasm] => Sodium [cytosol] + Propionate (n-C3:0) [cytosol]. Na+/Propionate symporter (periplasm), encoded by WP_022794102.1.
- H+ [periplasm] + L-Proline [periplasm] <=> H+ [cytosol] + L-Proline [cytosol]. L-proline reversible transport via proton symport (periplasm), no gene assigned.
- Sodium [periplasm] + L-Proline [periplasm] => Sodium [cytosol] + L-Proline [cytosol]. Na+/Proline-L symporter (periplasm), encoded by WP_022794102.1.
- Phosphoenolpyruvate [cytosol] + Salicin [periplasm] => Pyruvate [cytosol] + Salicin 6-phosphate [cytosol]. Salicin transport via PEPPyr  periplasm, no gene assigned.
- ATP [cytosol] + H2O [cytosol] + Taurine [periplasm] => ADP [cytosol] + H+ [cytosol] + Phosphate [cytosol] + Taurine [cytosol]. Taurine transport via ABC system (periplasm) (EC 3.6.3.36), no gene assigned.
- Toluene [periplasm] <=> Toluene [cytosol]. Toluene transport via diffusion, no gene assigned.
- H+ [periplasm] + L-Tyrosine [periplasm] <=> H+ [cytosol] + L-Tyrosine [cytosol]. L-tyrosine reversible transport via proton symport (periplasm), encoded by WP_022793982.1.
- H+ [periplasm] + L-Valine [periplasm] <=> H+ [cytosol] + L-Valine [cytosol]. L-valine reversible transport via proton symport (periplasm), no gene assigned.
- H+ [periplasm] + D-Xylose [periplasm] => H+ [cytosol] + D-Xylose [cytosol]. D-xylose transport in via proton symport (periplasm), encoded by WP_022795122.1.
- L-Arabinose [periplasm] + H+ [periplasm] <=> L-Arabinose [cytosol] + H+ [cytosol]. L-arabinose transport via proton symport (periplasm), encoded by WP_084687280.1.
- L-Arabinose [cytosol] + H+ [periplasm] => H+ [cytosol] + L-Arabinose [periplasm]. L-arabinose transport via proton antiport (periplasm), encoded by WP_022792379.1 or WP_022793367.1.
- H+ [periplasm] + D Arabinose [periplasm] => H+ [cytosol] + D Arabinose [cytosol]. D-arabinose transport via proton symport (periplasm), encoded by WP_084687280.1.
- H+ [periplasm] + D Arabinose [cytosol] => H+ [cytosol] + D Arabinose [periplasm]. D-arabinose transport via proton antiport (periplasm), encoded by WP_022792379.1 or WP_022793367.1 or WP_027847322.1.
- Formate [periplasm] + H+ [periplasm] => Formate [cytosol] + H+ [cytosol]. Formate transport via proton symport (uptake only, periplasm), encoded by WP_022794055.1.
- Formate [cytosol] => Formate [periplasm]. Formate transport via diffusion (cytoplasm to periplasm), encoded by WP_022794055.1.
- Formate [cytosol] + Oxalate [periplasm] <=> Oxalate [cytosol] + Formate [periplasm]. Oxalate:Formate antiporter (periplasm), encoded by WP_022795133.1.
- Lactose [cytosol] + H+ [periplasm] => H+ [cytosol] + Lactose [periplasm]. Lactose transport via proton aniport (periplasm), encoded by WP_022792379.1 or WP_022793367.1.
- H+ [periplasm] + Lactose [periplasm] <=> H+ [cytosol] + Lactose [cytosol]. Lactose transport via proton symport (periplasm), no gene assigned.
- H+ [periplasm] + Melibiose [periplasm] => H+ [cytosol] + Melibiose [cytosol]. Melibiose transport in via symport (periplasm), no gene assigned.
- Melibiose [cytosol] + H+ [periplasm] => H+ [cytosol] + Melibiose [periplasm]. Melibiose transport in via antiport (periplasm), encoded by WP_022792379.1 or WP_022793367.1.

Subsystem: Transport, Inner Membrane